L-arabinan degradation in Streptomyces roseirectus

Class: Glycan metabolism. Proteins placed by automatic annotation (unreviewed entries).

Other members. Genes: IAG44_28065 (A0A7H0IJD9), IAG44_28085 (A0A7H0IJE3)
